CTP biosynthesis via salvage pathway in Snuella sedimenti

Class: Pyrimidine metabolism. Proteins placed by automatic annotation (unreviewed entries).

Sub-pathway: CTP from cytidine
Step 1 of 3: uridine/cytidine kinase (EC 2.7.1.48). Genes: udk (JF259_02680, A0A8J7LXM3)
  uridine + ATP = UMP + ADP + H(+) [RHEA:16825]
  cytidine + ATP = CMP + ADP + H(+) [RHEA:24674]
